Polypeptide chain elongation in Ferrovum myxofaciens

Class: Protein biosynthesis. Proteins placed by automatic annotation (unreviewed entries).

Other members. Genes: efp (FEMY_03950, A0A8F3IGH6)
